# Cyth2
Organism: Rattus norvegicus (translated from human by orthology)
Identifier: A0A8I6AS05

Regulation collected from pathway and interaction resources:
Prkca inhibits Cyth2 [Adhesome, HPRD, HPRD-phos, NetworKIN, PhosphoNetworks, PhosphoPoint, PhosphoSite, SIGNOR, iPTMnet, phosphoELM; PMID 10531036, 17570479, 18042453, 20153292, 24083777, 24303080]
Egfr activates Cyth2 [Lit-BM-17, Wang; PMID 20946980]
Prkcb (Protein kinase C beta type) inhibits Cyth2 [HPRD, HPRD-phos, PhosphoPoint, PhosphoSite, SIGNOR, iPTMnet, phosphoELM; PMID 10531036]
Prkcg (Protein kinase C gamma type) inhibits Cyth2 [HPRD, HPRD-phos, PhosphoPoint, PhosphoSite, SIGNOR, iPTMnet, phosphoELM; PMID 10531036]
Signalling regulators without a cited paper, each activates Cyth2: A6K2B2, Adrb2, Egf, Gna12, Gna13, Gnb1 [Wang]
Signalling regulators without a cited paper, each acts on Cyth2: Akt1 [PhosphoSite, iPTMnet]; Prkcd, Prkce [HPRD, PhosphoSite, phosphoELM]
Binding partners, no direction known: A0A8I6AI85 [HINT, IntAct; PMID 33961781, 32296183]; A6ICI2 [HINT, IntAct; PMID 29420262, 30355448, 33961781]; A6KP84 [HINT, HPRD, IntAct, SPIKE; PMID 33961781, 16189514, 25416956, 29892012, 32296183, 17145710]; Adora2a [HPRD, IntAct, Lit-BM-17; PMID 16027149]; Apc [SPIKE; PMID 20936779]; Arrb1 [HPRD, SPIKE, Wang; PMID 11533043, 16189514]; Arrb2 [HPRD, SPIKE, Wang; PMID 11533043, 16189514]; Grb2 [Adhesome, SPIKE; PMID 17474147]; Ipcef1 [HINT, HPRD, IntAct, Lit-BM-17, Wang; PMID 12920129, 33961781, 32296183]; Itgb2 [Adhesome, HPRD, InnateDB; PMID 8706128]; Trim23 [HPRD, SPIKE; PMID 10748148, 16189514]